Organism: Arabidopsis thaliana
Source: MapMan bin assignment (Mercator4 X4, Ensembl Plants 39)

Genes assigned to this bin (6):
TOPP8, TOPP2, TOPP6, TOPP5, TOPP9, TOPP1

MapMan bin: Protein modification > dephosphorylation > serine/threonine protein phosphatase superfamily > PPP Fe-Zn-dependent phosphatase families > PP1 phosphatase
Identifier: 18.10.1.1.1
Parent bin: Protein modification > dephosphorylation > serine/threonine protein phosphatase superfamily > PPP Fe-Zn-dependent phosphatase families
